Organism: Phocaeicola massiliensis B84634 = Timone 84634 = DSM 17679 = JCM 13223. Proteins placed by automatic annotation (unreviewed entries).

Sub-pathway: protein N(6)-(lipoyl)lysine from octanoyl-[acyl-carrier-protein]
Step 1 of 2: lipoyl(octanoyl) transferase (EC 2.3.1.181). Genes: lipB (HMPREF1534_01388, U6RJ11)
  octanoyl-[ACP] + L-lysyl-[protein] = N(6)-octanoyl-L-lysyl-[protein] + holo-[ACP] + H(+) [RHEA:17665]
Step 2 of 2: lipoyl synthase (EC 2.8.1.8). Genes: lipA (HMPREF1534_02231, U6RGL5)
  [[Fe-S] cluster scaffold protein carrying a second [4Fe-4S](2+) cluster] + N(6)-octanoyl-L-lysyl-[protein] + 2 oxidized [2Fe-2S]-[ferredoxin] + 2 S-adenosyl-L-methionine + 4 H(+) = [[Fe-S] cluster scaffold protein] + N(6)-[(R)-dihydrolipoyl]-L-lysyl-[protein] + 4 Fe(3+) + 2 hydrogen sulfide + 2 5'-deoxyadenosine + 2 L-methionine + 2 reduced [2Fe-2S]-[ferredoxin] [RHEA:16585]

Pathway: protein lipoylation via endogenous pathway (protein modification) in Phocaeicola massiliensis B84634 = Timone 84634 = DSM 17679 = JCM 13223.
